# Glycerolipid metabolism - Kazachstania africana
KEGG pathway kaf00561
Organism: Kazachstania africana (Eukaryotes > Fungi > Ascomycetes > Saccharomycetes)
Derived from the reference map by orthology, which does not show that the pathway is active here.
Class: Metabolism > Lipid metabolism

Acylglycerol degradation (module M00098, complete in this genome):
Step 1: Triacylglycerol => 1,2-Diacyl-sn-glycerol. Triacylglycerol + H2O <=> 1,2-Diacyl-sn-glycerol + Fatty acid (R02250, EC 3.1.1.3). Catalysed by triacylglycerol lipase: KAFR0I01710 (KAFR_0I01710); TAG lipase / steryl ester hydrolase / phospholipase A2 / LPA acyltransferase: KAFR0D02330 (KAFR_0D02330), KAFR0H00280 (KAFR_0H00280); TAG lipase / lysophosphatidylethanolamine acyltransferase: KAFR0I02710 (KAFR_0I02710); lipase ATG15: KAFR0F02810 (KAFR_0F02810).
Step 2: 1,2-Diacyl-sn-glycerol => 1-Acylglycerol. 1,2-Diacyl-sn-glycerol + H2O <=> 1-Acylglycerol + Fatty acid (R02687, EC 3.1.1.3). Catalysed by triacylglycerol lipase: KAFR0I01710; TAG lipase / steryl ester hydrolase / phospholipase A2 / LPA acyltransferase: KAFR0D02330, KAFR0H00280; TAG lipase / lysophosphatidylethanolamine acyltransferase: KAFR0I02710; lipase ATG15: KAFR0F02810.
Step 3: 1-Acylglycerol => Glycerol. 1-Acylglycerol + H2O <=> Glycerol + Fatty acid (R01351, EC 3.1.1.23). Catalysed by acylglycerol lipase: KAFR0D03260 (KAFR_0D03260); acylglycerol lipase: KAFR0B03200 (KAFR_0B03200).

Triacylglycerol biosynthesis (module M00089, partly present):
Step 1: sn-Glycerol 3-phosphate => 1-Acyl-sn-glycerol 3-phosphate. sn-Glycerol 3-phosphate + Acyl-CoA <=> 1-Acyl-sn-glycerol 3-phosphate + CoA (R00851, EC 2.3.1.15). Catalysed by glycerol-3-phosphate O-acyltransferase / dihydroxyacetone phosphate acyltransferase: KAFR0H00490 (KAFR_0H00490), KAFR0I01020 (KAFR_0I01020).
Step 2: 1-Acyl-sn-glycerol 3-phosphate => Phosphatidate. Phosphatidate + CoA <=> 1-Acyl-sn-glycerol 3-phosphate + Acyl-CoA (R02241, EC 2.3.1.51). Catalysed by lysophosphatidate acyltransferase: KAFR0G03120 (KAFR_0G03120); lysophospholipid acyltransferase: KAFR0G02490 (KAFR_0G02490); TAG lipase / steryl ester hydrolase / phospholipase A2 / LPA acyltransferase: KAFR0D02330, KAFR0H00280; 1-acylglycerol-3-phosphate O-acyltransferase: KAFR0B06570 (KAFR_0B06570).
Step 3: Phosphatidate => 1,2-Diacyl-sn-glycerol. Phosphatidate + H2O <=> 1,2-Diacyl-sn-glycerol + Orthophosphate (R02239, EC 3.1.3.4). Catalysed by phosphatidate phosphatase LPIN: KAFR0B04860 (KAFR_0B04860); diacylglycerol diphosphate phosphatase / phosphatidate phosphatase: KAFR0D04060 (KAFR_0D04060), KAFR0E01480 (KAFR_0E01480).
Step 4: 1,2-Diacyl-sn-glycerol => Triacylglycerol. Reaction R02251. No gene is listed for this step.

Further reactions:
- sn-Glycerol 3-phosphate => Glycerol. sn-Glycerol 3-phosphate + H2O <=> Glycerol + Orthophosphate (R00841, EC 3.1.3.21). Catalysed by glycerol-1-phosphatase: KAFR0I01810 (KAFR_0I01810), KAFR0L00910 (KAFR_0L00910).
- Glycerol => sn-Glycerol 3-phosphate. ATP + Glycerol <=> ADP + sn-Glycerol 3-phosphate (R00847, EC 2.7.1.30). Catalysed by glycerol kinase: KAFR0I01510 (KAFR_0I01510).
- 1,2-Diacyl-sn-glycerol => Triacylglycerol. Phospholipid + 1,2-Diacyl-sn-glycerol <=> Lysophospholipid + Triacylglycerol (R05333, EC 2.3.1.158). Catalysed by phospholipid:diacylglycerol acyltransferase: KAFR0F00910 (KAFR_0F00910).
- Glycerone => Glycerone phosphate. ATP + Glycerone <=> ADP + Glycerone phosphate (R01011, EC 2.7.1.29). Catalysed by triose/dihydroxyacetone kinase / FAD-AMP lyase (cyclizing): KAFR0I00330 (KAFR_0I00330).
- D-Glyceraldehyde <=> D-Glycerate. D-Glyceraldehyde + NAD+ + H2O <=> D-Glycerate + NADH + H+ (R01752, EC 1.2.1.3). Catalysed by aldehyde dehydrogenase (NAD+): KAFR0A00560 (KAFR_0A00560), KAFR0A01210 (KAFR_0A01210), KAFR0B04820 (KAFR_0B04820), KAFR0C04880 (KAFR_0C04880), KAFR0L01040 (KAFR_0L01040).
- D-Glycerate => 3-Phospho-D-glycerate. ATP + D-Glycerate <=> ADP + 3-Phospho-D-glycerate (R01514, EC 2.7.1.31). Catalysed by D-glycerate 3-kinase: KAFR0B04030 (KAFR_0B04030).
- Glycerol <=> D-Glyceraldehyde. Glycerol + NADP+ <=> D-Glyceraldehyde + NADPH + H+ (R01041, EC 1.1.1.2). Catalysed by alcohol dehydrogenase (NADP+): KAFR0A08730 (KAFR_0A08730), KAFR0B00190 (KAFR_0B00190), KAFR0C01550 (KAFR_0C01550), KAFR0H03770 (KAFR_0H03770).

Modules complete in this genome:
- Acylglycerol degradation (M00098)
